AALP_AA6G147000 targets
Arabis alpina, PlantRegMap

Method: promoter motif matches that lie in conserved elements or pass the FunTFBS conservation filter

Targets with a functional binding site (FunTFBS) (55):
AALP_AA7G081600, AALP_AA8G109300, AALP_AA3G135900, AALP_AA5G171100, AALP_AA1G164500, AALP_AAs74023U000100, AALP_AA2G045900, AALP_AA1G347500, AALP_AA8G048300, AALP_AA4G067500, AALP_AA6G188000, AALP_AA1G296600, AALP_AA3G193900, AALP_AA8G503100, AALP_AA7G070500, AALP_AA4G036000, AALP_AA8G175000, AALP_AA5G291400, AALP_AA3G135800, AALP_AA5G035700, AALP_AA3G263800, AALP_AA5G274500, AALP_AA3G346100, AALP_AAs59235U000200, AALP_AA1G231600,
AALP_AA7G054700, AALP_AA3G372300, AALP_AA3G036600, AALP_AA1G223300, AALP_AA2G064000, AALP_AA3G136000, AALP_AA2G219100, AALP_AA6G082900, AALP_AA6G274700, AALP_AA1G169000, AALP_AA7G109500, AALP_AA4G260100, AALP_AA4G070100, AALP_AA7G084800, AALP_AA6G354300, AALP_AA6G254700, AALP_AAs59531U000300, AALP_AA8G229800, AALP_AA8G303900, AALP_AA8G022700, AALP_AA3G161000, AALP_AA7G065200, AALP_AA3G294000, AALP_AA4G218800, AALP_AA6G314200,
AALP_AA5G070200, AALP_AA2G140800, AALP_AA4G225500, AALP_AA3G086500, AALP_AA1G274000

Targets with a motif in a conserved element (131):
AALP_AA1G025200 AALP_AA1G046300 AALP_AA1G060600 AALP_AA1G066700 AALP_AA1G070600 AALP_AA1G071900 AALP_AA1G073600 AALP_AA1G073700 AALP_AA1G073800 AALP_AA1G078300 AALP_AA1G079400 AALP_AA1G145900 AALP_AA1G345200 AALP_AA1G345900 AALP_AA2G020400 AALP_AA2G099700 AALP_AA2G121200 AALP_AA2G126500 AALP_AA2G132000 AALP_AA2G152200 AALP_AA2G163600 AALP_AA2G218900 AALP_AA2G224600 AALP_AA2G245600 AALP_AA2G250700
AALP_AA2G250900 AALP_AA3G005900 AALP_AA3G041700 AALP_AA3G051800 AALP_AA3G094200 AALP_AA3G099000 AALP_AA3G100200 AALP_AA3G106900 AALP_AA3G122300 AALP_AA3G126500 AALP_AA3G130700 AALP_AA3G176200 AALP_AA3G207500 AALP_AA3G217500 AALP_AA3G250800 AALP_AA3G283400 AALP_AA3G338900 AALP_AA4G021200 AALP_AA4G056800 AALP_AA4G058700 AALP_AA4G082700 AALP_AA4G127800 AALP_AA4G163500 AALP_AA4G189100 AALP_AA4G223100
AALP_AA5G005700 AALP_AA5G016100 AALP_AA5G016200 AALP_AA5G025000 AALP_AA5G063600 AALP_AA5G086300 AALP_AA5G119500 AALP_AA5G144800 AALP_AA5G187700 AALP_AA5G232900 AALP_AA5G291100 AALP_AA6G000600 AALP_AA6G010400 AALP_AA6G017000 AALP_AA6G025100 AALP_AA6G040100 AALP_AA6G040200 AALP_AA6G043800 AALP_AA6G049300 AALP_AA6G064600 AALP_AA6G064700 AALP_AA6G070200 AALP_AA6G106500 AALP_AA6G109700 AALP_AA6G115800
AALP_AA6G116100 AALP_AA6G123400 AALP_AA6G142400 AALP_AA6G170600 AALP_AA6G177400 AALP_AA6G231100 AALP_AA6G267700 AALP_AA6G309600 AALP_AA6G310300 AALP_AA6G321200 AALP_AA6G354100 AALP_AA6G354400 AALP_AA7G009700 AALP_AA7G027100 AALP_AA7G079800 AALP_AA7G099000 AALP_AA7G099100 AALP_AA7G110500 AALP_AA7G113000 AALP_AA7G149100 AALP_AA7G163100 AALP_AA7G189800 AALP_AA7G212300 AALP_AA7G259700 AALP_AA8G006000
AALP_AA8G018100 AALP_AA8G019200 AALP_AA8G025900 AALP_AA8G037100 AALP_AA8G042400 AALP_AA8G060500 AALP_AA8G088900 AALP_AA8G089200 AALP_AA8G090700 AALP_AA8G142600 AALP_AA8G183100 AALP_AA8G218200 AALP_AA8G225400 AALP_AA8G235700 AALP_AA8G353900 AALP_AA8G374800 AALP_AA8G396600 AALP_AA8G399400 AALP_AA8G424400 AALP_AA8G427500 AALP_AA8G435300 AALP_AA8G440300 AALP_AA8G457400 AALP_AA8G493900 AALP_AA8G494700
AALP_AA8G505400 AALP_AA8G507100 AALP_AA8G507600 AALP_AAs39140U000300 AALP_AAs59562U000300 AALP_AAs73724U000100
